A KEGG organism pathway
Organism: Rhodoferax mekongensis (Prokaryotes > Bacteria > Betaproteobacteria > Rhodoferax)
The steps and any description are KEGG's general ones. This genome's genes are matched to them by orthology.

## Reaction sequence 1
Step 1: Acetyl-[acyl-carrier protein] + Malonyl-[acyl-carrier protein] => Acetoacetyl-[acp]. Acetyl-[acyl-carrier protein] + Malonyl-[acyl-carrier protein] <=> Acetoacetyl-[acp] + CO2 + Acyl-carrier protein (R04355, EC 2.3.1.179). Catalysed by 3-oxoacyl-[acyl-carrier-protein] synthase II: fabF (RAN89_08855).
Step 2: Acetoacetyl-[acp] <=> (3R)-3-Hydroxybutanoyl-[acyl-carrier protein]. (3R)-3-Hydroxybutanoyl-[acyl-carrier protein] + NADP+ <=> Acetoacetyl-[acp] + NADPH + H+ (R04533, EC 1.1.1.100). Catalysed by 3-oxoacyl-[acyl-carrier protein] reductase: RAN89_08290, fabG (RAN89_08845).
Step 3: (3R)-3-Hydroxybutanoyl-[acyl-carrier protein] <=> But-2-enoyl-[acyl-carrier protein]. (3R)-3-Hydroxybutanoyl-[acyl-carrier protein] <=> But-2-enoyl-[acyl-carrier protein] + H2O (R04428, EC 4.2.1.59). Catalysed by 3-hydroxyacyl-[acyl-carrier-protein] dehydratase: fabZ (RAN89_09885).
Step 4: But-2-enoyl-[acyl-carrier protein] <=> Butyryl-[acp]. Butyryl-[acp] + NAD+ <=> But-2-enoyl-[acyl-carrier protein] + NADH + H+ (R04429, EC 1.3.1.9). Catalysed by enoyl-[acyl-carrier protein] reductase I: fabI (RAN89_11885). Alternatively: Butyryl-[acp] + NADP+ <=> But-2-enoyl-[acyl-carrier protein] + NADPH + H+ (R04430, EC 1.3.1.10). Catalysed by enoyl-[acyl-carrier protein] reductase I: fabI.
Step 5: Butyryl-[acp] + Malonyl-[acyl-carrier protein] => 3-Oxohexanoyl-[acp]. Butyryl-[acp] + Malonyl-[acyl-carrier protein] <=> 3-Oxohexanoyl-[acp] + CO2 + Acyl-carrier protein (R04952, EC 2.3.1.179). Catalysed by 3-oxoacyl-[acyl-carrier-protein] synthase II: fabF.
Step 6: 3-Oxohexanoyl-[acp] <=> (3R)-3-Hydroxyhexanoyl-[acyl-carrier protein]. (3R)-3-Hydroxyhexanoyl-[acyl-carrier protein] + NADP+ <=> 3-Oxohexanoyl-[acp] + NADPH + H+ (R04953, EC 1.1.1.100). Catalysed by 3-oxoacyl-[acyl-carrier protein] reductase: RAN89_08290, fabG.
Step 7: (3R)-3-Hydroxyhexanoyl-[acyl-carrier protein] <=> trans-Hex-2-enoyl-[acp]. (3R)-3-Hydroxyhexanoyl-[acyl-carrier protein] <=> trans-Hex-2-enoyl-[acp] + H2O (R04954, EC 4.2.1.59). Catalysed by 3-hydroxyacyl-[acyl-carrier-protein] dehydratase: fabZ.
Step 8: trans-Hex-2-enoyl-[acp] <=> Hexanoyl-[acp]. Hexanoyl-[acp] + NAD+ <=> trans-Hex-2-enoyl-[acp] + NADH + H+ (R04955, EC 1.3.1.9). Catalysed by enoyl-[acyl-carrier protein] reductase I: fabI. Alternatively: Hexanoyl-[acp] + NADP+ <=> trans-Hex-2-enoyl-[acp] + NADPH + H+ (R04956, EC 1.3.1.10). Catalysed by enoyl-[acyl-carrier protein] reductase I: fabI.
Step 9: Hexanoyl-[acp] + Malonyl-[acyl-carrier protein] => 3-Oxooctanoyl-[acp]. Hexanoyl-[acp] + Malonyl-[acyl-carrier protein] <=> 3-Oxooctanoyl-[acp] + CO2 + Acyl-carrier protein (R04957, EC 2.3.1.179). Catalysed by 3-oxoacyl-[acyl-carrier-protein] synthase II: fabF.
Step 10: 3-Oxooctanoyl-[acp] <=> (3R)-3-Hydroxyoctanoyl-[acyl-carrier protein]. (3R)-3-Hydroxyoctanoyl-[acyl-carrier protein] + NADP+ <=> 3-Oxooctanoyl-[acp] + NADPH + H+ (R04536, EC 1.1.1.100). Catalysed by 3-oxoacyl-[acyl-carrier protein] reductase: RAN89_08290, fabG.
Step 11: (3R)-3-Hydroxyoctanoyl-[acyl-carrier protein] <=> trans-Oct-2-enoyl-[acp]. (3R)-3-Hydroxyoctanoyl-[acyl-carrier protein] <=> trans-Oct-2-enoyl-[acp] + H2O (R04537, EC 4.2.1.59). Catalysed by 3-hydroxyacyl-[acyl-carrier-protein] dehydratase: fabZ.
Step 12: trans-Oct-2-enoyl-[acp] <=> Octanoyl-[acp]. Octanoyl-[acp] + NAD+ <=> trans-Oct-2-enoyl-[acp] + NADH + H+ (R04958, EC 1.3.1.9). Catalysed by enoyl-[acyl-carrier protein] reductase I: fabI. Alternatively: Octanoyl-[acp] + NADP+ <=> trans-Oct-2-enoyl-[acp] + NADPH + H+ (R04959, EC 1.3.1.10). Catalysed by enoyl-[acyl-carrier protein] reductase I: fabI.
Step 13: Octanoyl-[acp] + Malonyl-[acyl-carrier protein] => 3-Oxodecanoyl-[acp]. Octanoyl-[acp] + Malonyl-[acyl-carrier protein] <=> 3-Oxodecanoyl-[acp] + CO2 + Acyl-carrier protein (R04960, EC 2.3.1.179). Catalysed by 3-oxoacyl-[acyl-carrier-protein] synthase II: fabF.
Step 14: 3-Oxodecanoyl-[acp] <=> (3R)-3-Hydroxydecanoyl-[acyl-carrier protein]. (3R)-3-Hydroxydecanoyl-[acyl-carrier protein] + NADP+ <=> 3-Oxodecanoyl-[acp] + NADPH (R04534, EC 1.1.1.100). Catalysed by 3-oxoacyl-[acyl-carrier protein] reductase: RAN89_08290, fabG.
Step 15: (3R)-3-Hydroxydecanoyl-[acyl-carrier protein] <=> trans-Dec-2-enoyl-[acp]. (3R)-3-Hydroxydecanoyl-[acyl-carrier protein] <=> trans-Dec-2-enoyl-[acp] + H2O (R04535, EC 4.2.1.59). Catalysed by 3-hydroxyacyl-[acyl-carrier-protein] dehydratase: fabZ.
Step 16: trans-Dec-2-enoyl-[acp] <=> Decanoyl-[acp]. Decanoyl-[acp] + NAD+ <=> trans-Dec-2-enoyl-[acp] + NADH + H+ (R04961, EC 1.3.1.9). Catalysed by enoyl-[acyl-carrier protein] reductase I: fabI. Alternatively: Decanoyl-[acp] + NADP+ <=> trans-Dec-2-enoyl-[acp] + NADPH + H+ (R04962, EC 1.3.1.10). Catalysed by enoyl-[acyl-carrier protein] reductase I: fabI.
Step 17: Decanoyl-[acp] + Malonyl-[acyl-carrier protein] => 3-Oxododecanoyl-[acp]. Decanoyl-[acp] + Malonyl-[acyl-carrier protein] <=> 3-Oxododecanoyl-[acp] + CO2 + Acyl-carrier protein (R04963, EC 2.3.1.179). Catalysed by 3-oxoacyl-[acyl-carrier-protein] synthase II: fabF.
Step 18: 3-Oxododecanoyl-[acp] <=> (3R)-3-Hydroxydodecanoyl-[acyl-carrier protein]. (3R)-3-Hydroxydodecanoyl-[acyl-carrier protein] + NADP+ <=> 3-Oxododecanoyl-[acp] + NADPH + H+ (R04964, EC 1.1.1.100). Catalysed by 3-oxoacyl-[acyl-carrier protein] reductase: RAN89_08290, fabG.
Step 19: (3R)-3-Hydroxydodecanoyl-[acyl-carrier protein] <=> trans-Dodec-2-enoyl-[acp]. (3R)-3-Hydroxydodecanoyl-[acyl-carrier protein] <=> trans-Dodec-2-enoyl-[acp] + H2O (R04965, EC 4.2.1.59). Catalysed by 3-hydroxyacyl-[acyl-carrier-protein] dehydratase: fabZ.
Step 20: trans-Dodec-2-enoyl-[acp] <=> Dodecanoyl-[acyl-carrier protein]. Dodecanoyl-[acyl-carrier protein] + NAD+ <=> trans-Dodec-2-enoyl-[acp] + NADH + H+ (R04724, EC 1.3.1.9). Catalysed by enoyl-[acyl-carrier protein] reductase I: fabI. Alternatively: Dodecanoyl-[acyl-carrier protein] + NADP+ <=> trans-Dodec-2-enoyl-[acp] + NADPH + H+ (R04725, EC 1.3.1.10). Catalysed by enoyl-[acyl-carrier protein] reductase I: fabI.
Step 21: Dodecanoyl-[acyl-carrier protein] + Malonyl-[acyl-carrier protein] => 3-Oxotetradecanoyl-[acp]. Dodecanoyl-[acyl-carrier protein] + Malonyl-[acyl-carrier protein] <=> 3-Oxotetradecanoyl-[acp] + CO2 + Acyl-carrier protein (R04726, EC 2.3.1.179). Catalysed by 3-oxoacyl-[acyl-carrier-protein] synthase II: fabF.
Step 22: 3-Oxotetradecanoyl-[acp] <=> (3R)-3-Hydroxytetradecanoyl-[acyl-carrier protein]. (3R)-3-Hydroxytetradecanoyl-[acyl-carrier protein] + NADP+ <=> 3-Oxotetradecanoyl-[acp] + NADPH + H+ (R04566, EC 1.1.1.100). Catalysed by 3-oxoacyl-[acyl-carrier protein] reductase: RAN89_08290, fabG.
Step 23: (3R)-3-Hydroxytetradecanoyl-[acyl-carrier protein] <=> trans-Tetradec-2-enoyl-[acp]. (3R)-3-Hydroxytetradecanoyl-[acyl-carrier protein] <=> trans-Tetradec-2-enoyl-[acp] + H2O (R04568, EC 4.2.1.59). Catalysed by 3-hydroxyacyl-[acyl-carrier-protein] dehydratase: fabZ.
Step 24: trans-Tetradec-2-enoyl-[acp] <=> Tetradecanoyl-[acp]. Tetradecanoyl-[acp] + NAD+ <=> trans-Tetradec-2-enoyl-[acp] + NADH + H+ (R04966, EC 1.3.1.9). Catalysed by enoyl-[acyl-carrier protein] reductase I: fabI. Alternatively: Tetradecanoyl-[acp] + NADP+ <=> trans-Tetradec-2-enoyl-[acp] + NADPH + H+ (R04967, EC 1.3.1.10). Catalysed by enoyl-[acyl-carrier protein] reductase I: fabI.
Step 25: Tetradecanoyl-[acp] + Malonyl-[acyl-carrier protein] => 3-Oxohexadecanoyl-[acp]. Tetradecanoyl-[acp] + Malonyl-[acyl-carrier protein] <=> 3-Oxohexadecanoyl-[acp] + CO2 + Acyl-carrier protein (R04968, EC 2.3.1.179). Catalysed by 3-oxoacyl-[acyl-carrier-protein] synthase II: fabF.
Step 26: 3-Oxohexadecanoyl-[acp] <=> (3R)-3-Hydroxypalmitoyl-[acyl-carrier protein]. (3R)-3-Hydroxypalmitoyl-[acyl-carrier protein] + NADP+ <=> 3-Oxohexadecanoyl-[acp] + NADPH + H+ (R04543, EC 1.1.1.100). Catalysed by 3-oxoacyl-[acyl-carrier protein] reductase: RAN89_08290, fabG.
Step 27: (3R)-3-Hydroxypalmitoyl-[acyl-carrier protein] <=> trans-Hexadec-2-enoyl-[acp]. (3R)-3-Hydroxypalmitoyl-[acyl-carrier protein] <=> trans-Hexadec-2-enoyl-[acp] + H2O (R04544, EC 4.2.1.59). Catalysed by 3-hydroxyacyl-[acyl-carrier-protein] dehydratase: fabZ.
Step 28: trans-Hexadec-2-enoyl-[acp] <=> Hexadecanoyl-[acp]. Hexadecanoyl-[acp] + NAD+ <=> trans-Hexadec-2-enoyl-[acp] + NADH + H+ (R04969, EC 1.3.1.9). Catalysed by enoyl-[acyl-carrier protein] reductase I: fabI. Alternatively: Hexadecanoyl-[acp] + NADP+ <=> trans-Hexadec-2-enoyl-[acp] + NADPH + H+ (R04970, EC 1.3.1.10). Catalysed by enoyl-[acyl-carrier protein] reductase I: fabI.

## Reaction sequence 2 (genes listed for only part of it)
Step 1: Acetyl-CoA <=> Malonyl-CoA. ATP + Acetyl-CoA + HCO3- <=> ADP + Orthophosphate + Malonyl-CoA (R00742, EC 6.4.1.2). Catalysed by acetyl-CoA carboxylase, biotin carboxylase subunit: accC (RAN89_05705); acetyl-CoA carboxylase carboxyl transferase subunit alpha: RAN89_10920; acetyl-CoA carboxylase carboxyl transferase subunit beta: accD (RAN89_08995); acetyl-CoA carboxylase biotin carboxyl carrier protein: accB (RAN89_05700).
Step 2: Malonyl-CoA => Malonyl-[acyl-carrier protein]. Malonyl-CoA + Acyl-carrier protein <=> CoA + Malonyl-[acyl-carrier protein] (R01626, EC 2.3.1.39). Catalysed by [acyl-carrier-protein] S-malonyltransferase: fabD (RAN89_08840).
Step 3: From the substrate of step 1: Acetyl-CoA => Acetyl-[acyl-carrier protein]. Reaction R01624. No gene is listed for this step.
Step 4: Acetyl-[acyl-carrier protein] + Malonyl-[acyl-carrier protein] => Acetoacetyl-[acp]. Reaction R04355 (fabF), as in step 1 of reaction sequence 1.
* Alternative to steps 3-4: Acetyl-CoA + Malonyl-[acyl-carrier protein] => Acetoacetyl-[acp]. Acetyl-CoA + Malonyl-[acyl-carrier protein] <=> Acetoacetyl-[acp] + CoA + CO2 (R10707, EC 2.3.1.180). Catalysed by 3-oxoacyl-[acyl-carrier-protein] synthase III: RAN89_08835.

## Further reactions
* Hexadecanoic acid => Palmitoyl-CoA. ATP + Hexadecanoic acid + CoA <=> AMP + Palmitoyl-CoA + Diphosphate (R01280, EC 6.2.1.3). Catalysed by long-chain-fatty-acid---CoA ligase: RAN89_04265, RAN89_05050, RAN89_05335, RAN89_06610, RAN89_08230.
* Acyl-[acyl-carrier protein] + Malonyl-[acyl-carrier protein] => 3-Oxoacyl-[acyl-carrier protein]. Acyl-[acyl-carrier protein] + Malonyl-[acyl-carrier protein] <=> 3-Oxoacyl-[acyl-carrier protein] + CO2 + Acyl-carrier protein (R02768, EC 2.3.1.179). Catalysed by 3-oxoacyl-[acyl-carrier-protein] synthase II: fabF.
* 3-Oxoacyl-[acyl-carrier protein] <=> (3R)-3-Hydroxyacyl-[acyl-carrier protein]. (3R)-3-Hydroxyacyl-[acyl-carrier protein] + NADP+ <=> 3-Oxoacyl-[acyl-carrier protein] + NADPH + H+ (R02767, EC 1.1.1.100). Catalysed by 3-oxoacyl-[acyl-carrier protein] reductase: RAN89_08290, fabG.
* (3R)-3-Hydroxyacyl-[acyl-carrier protein] <=> trans-2,3-Dehydroacyl-[acyl-carrier protein]. (3R)-3-Hydroxyacyl-[acyl-carrier protein] <=> trans-2,3-Dehydroacyl-[acyl-carrier protein] + H2O (R10208, EC 4.2.1.59). Catalysed by 3-hydroxyacyl-[acyl-carrier-protein] dehydratase: fabZ.
* trans-2,3-Dehydroacyl-[acyl-carrier protein] <=> Acyl-[acyl-carrier protein]. Acyl-[acyl-carrier protein] + NAD+ <=> trans-2,3-Dehydroacyl-[acyl-carrier protein] + NADH + H+ (R01403, EC 1.3.1.9). Catalysed by enoyl-[acyl-carrier protein] reductase I: fabI.
* trans-2,3-Dehydroacyl-[acyl-carrier protein] <=> Acyl-[acyl-carrier protein]. Acyl-[acyl-carrier protein] + NADP+ <=> trans-2,3-Dehydroacyl-[acyl-carrier protein] + NADPH + H+ (R01404, EC 1.3.1.10). Catalysed by enoyl-[acyl-carrier protein] reductase I: fabI.
* Hexadecanoyl-[acp] + Malonyl-[acyl-carrier protein] => 3-Oxostearoyl-[acp]. Hexadecanoyl-[acp] + Malonyl-[acyl-carrier protein] <=> 3-Oxostearoyl-[acp] + Acyl-carrier protein + CO2 (R07762, EC 2.3.1.179). Catalysed by 3-oxoacyl-[acyl-carrier-protein] synthase II: fabF.
* 3-Oxostearoyl-[acp] <=> (3R)-3-Hydroxyoctadecanoyl-[acyl-carrier protein]. 3-Oxostearoyl-[acp] + NADPH + H+ <=> (3R)-3-Hydroxyoctadecanoyl-[acyl-carrier protein] + NADP+ (R07763, EC 1.1.1.100). Catalysed by 3-oxoacyl-[acyl-carrier protein] reductase: RAN89_08290, fabG.
* (3R)-3-Hydroxyoctadecanoyl-[acyl-carrier protein] <=> (2E)-Octadecenoyl-[acp]. (3R)-3-Hydroxyoctadecanoyl-[acyl-carrier protein] <=> (2E)-Octadecenoyl-[acp] + H2O (R07764, EC 2.3.1.-, 4.2.1.-). Catalysed by 3-hydroxyacyl-[acyl-carrier-protein] dehydratase: fabZ.
* (2E)-Octadecenoyl-[acp] <=> Octadecanoyl-[acyl-carrier protein]. (2E)-Octadecenoyl-[acp] + NADH + H+ <=> Octadecanoyl-[acyl-carrier protein] + NAD+ (R07765, EC 1.3.1.9). Catalysed by enoyl-[acyl-carrier protein] reductase I: fabI.
* Long-chain fatty acid => Long-chain acyl-CoA. ATP + Long-chain fatty acid + CoA <=> AMP + Diphosphate + Long-chain acyl-CoA (R00390, EC 6.2.1.3). Catalysed by long-chain-fatty-acid---CoA ligase: RAN89_04265, RAN89_05050, RAN89_05335, RAN89_06610, RAN89_08230.

## Other genes on the map
* acpP (RAN89_08850): (GenBank) acyl carrier protein [K02078]

Name of this pathway: Fatty acid biosynthesis - Rhodoferax mekongensis
KEGG pathway rmk00061
Class: Metabolism > Lipid metabolism

## Modules complete in this genome
* beta-Oxidation, acyl-CoA synthesis (M00086)
* Fatty acid biosynthesis, initiation (M00082)
* Fatty acid biosynthesis, elongation (M00083)
